Clusters of the STRING functional association network
Organism: Drosophila melanogaster

Mixed, incl. ADP-ribose pyrophosphatase, mitochondrial, and L-galactose dehydrogenase-like: CG4098, CG32379, CG42857, CG34031, CG12224
Egg chorion, and Vitelline membrane cysteine-rich domain: CG11381, Fcp3C, CG15570, Femcoat, CG15571, dec-1, Cp7Fb, Cp7Fc, Cp36, angel, yellow-g2, yellow-g, CG12716, CG14187, Cp18, Cp15, Cp19, Cp16, CG14834, ndl, CG13299, CG1077, CG13992, psd, Vm26Ac, CG13998, CG13113, CG16956, Vm34Ca, CG13084, CG13083, CG4066, CG14309, CG3308, CG1620, Cp7Fa, CG13114, Cp38, CG43134, Mur11Da, CG15721, Ir7c, Hers, Vm26Aa, CG9449, CG31926, CG4009, Muc4B, Vm32E, Vm26Ab, CG30183, CG32642, Vml, CG15418, Muc12Ea
Egg chorion, and Vitelline membrane cysteine-rich domain: CG11381, Fcp3C, CG15570, Femcoat, CG15571, dec-1, Cp7Fb, Cp7Fc, Cp36, yellow-g2, yellow-g, CG12716, CG14187, Cp18, Cp15, Cp19, Cp16, CG14834, ndl, CG1077, CG13992, psd, Vm26Ac, CG13998, CG13113, Vm34Ca, CG13084, CG13083, CG4066, CG14309, Cp7Fa, CG13114, Cp38, CG43134, Mur11Da, CG15721, Vm26Aa, CG9449, CG31926, CG4009, Muc4B, Vm32E, Vm26Ab, CG32642, Vml, CG15418, Muc12Ea
Egg chorion, and Major royal jelly protein: CG11381, Fcp3C, CG15570, Femcoat, CG15571, Cp7Fb, Cp7Fc, Cp36, yellow-g2, yellow-g, CG12716, CG14187, Cp18, Cp15, Cp19, Cp16, CG14834, CG1077, CG13998, CG13113, Vm34Ca, CG13084, CG13083, CG4066, CG14309, Cp7Fa, CG13114, Cp38, CG43134, Mur11Da, CG15721, CG9449, CG31926, CG4009, Muc4B, CG32642, CG15418, Muc12Ea
Egg chorion, and Chorion S36/S38: CG11381, CG15570, Femcoat, CG15571, Cp7Fb, Cp7Fc, Cp36, yellow-g2, yellow-g, CG12716, Cp18, Cp15, Cp19, Cp16, CG14834, CG1077, CG13113, Vm34Ca, CG13084, CG13083, CG4066, CG14309, Cp7Fa, CG13114, Cp38, Mur11Da, CG31926, CG4009, Muc4B, CG32642, Muc12Ea
Egg chorion, and Chorion S36/S38: CG11381, CG15570, Femcoat, CG15571, Cp7Fb, Cp7Fc, Cp36, yellow-g2, yellow-g, CG12716, Cp18, Cp15, Cp19, Cp16, CG1077, CG13113, Vm34Ca, CG13084, CG13083, Cp7Fa, CG13114, Cp38, CG4009, Muc4B
Egg chorion, and Chorion S36/S38: CG15570, Femcoat, Cp7Fb, Cp7Fc, Cp36, Cp18, Cp15, Cp19, Cp16, Vm34Ca, CG13084, CG13083, Cp7Fa, Cp38
Chorion S36/S38, and Chorion 2: Cp7Fc, Cp36, Cp19, Vm34Ca, Cp38
Mixed, incl. Chorion family 2, and Structural constituent of egg chorion: Femcoat, Cp18, Cp15, Cp16, CG13084, CG13083
Mixed, incl. Cytosolic ciliogenesis, and Kinase inhibitor activity: CG12693, CG5964, CG15432, CG5986, CG8441
Egg chorion: CG11381, CG15571, yellow-g2, yellow-g, CG12716, CG1077, CG13113, CG13114, CG4009, Muc4B
Mixed, incl. Quinoprotein amine dehydrogenase, beta chain-like, and Animal haem peroxidase: CG11381, yellow-g2, yellow-g, CG13114, CG4009
Egg chorion: CG4066, Mur11Da, CG31926, CG32642, Muc12Ea
Vitelline membrane cysteine-rich domain: dec-1, Vm26Ac, Vm26Aa, Vm32E, Vm26Ab
Mixed, incl. TatD related DNase, and Anillin, PH domain: angel, CG3308, CG1620, Hers, CG30183
Mostly uncharacterized, incl. Insect allergen-related, and Fucose binding: gom, CG10332, CG14957, CG14963, CG32024, CG13309, CG32023, lectin-24Db, CG14661, Drat, Cyp9b2, CG10910, Mthfs, Nepl16, mat, CG34043, CG31106, CG34423, BtbVII, CG4950, CG3328, crp, CG10588, Mal-B2
Mostly uncharacterized, incl. Insect allergen-related, and Fucose binding: gom, CG10332, CG14957, CG14963, lectin-24Db, CG14661, Drat, Cyp9b2, CG10910, Mthfs, Nepl16, mat, CG34423, BtbVII, CG4950, CG3328, crp, CG10588, Mal-B2
Mostly uncharacterized, incl. Cyclo-ligase activity, and Deltamethrin resistance: gom, CG10332, CG14963, CG14661, Drat, Cyp9b2, CG10910, Mthfs, Nepl16, CG34423, CG10588, Mal-B2
Mixed, incl. Cyclo-ligase activity, and Mitochondrial ATPase inhibitor: CG10332, CG14963, Mthfs, Nepl16, CG34423, CG10588
Regulation of mRNA processing, and Paraneoplastic encephalomyelitis antigen: CG8565, tra, SLIRP1, Traf4, CG4896, CG9776, x16, Srp54, rump, Rbp1, Rbp4, sqd, Set, CG5213, Saf-B, Rb97D, Hrb98DE, glo, tra2, HnRNP-K, Mapmodulin, CG30122, fru, Rbp1-like, CG43051, SF2, mub, Rbfox1, Imp, SC35, Srpk79D, heph, fne, Hrb27C, elav, B52, ewg, sm, shep, Rpb4, Rbp9, SRPK, Rox8, Rsf1, ps, Hrb87F, Syp, trv
Regulation of mRNA processing, and Paraneoplastic encephalomyelitis antigen: CG8565, SLIRP1, CG4896, CG9776, x16, Srp54, rump, Rbp1, Rbp4, sqd, Set, CG5213, Saf-B, Rb97D, Hrb98DE, glo, HnRNP-K, Mapmodulin, CG30122, Rbp1-like, SF2, mub, Rbfox1, Imp, SC35, Srpk79D, heph, fne, Hrb27C, elav, B52, ewg, sm, shep, Rpb4, Rbp9, SRPK, Rox8, Rsf1, ps, Hrb87F, Syp, trv
Mixed, incl. Regulation of transcriptional start site selection at RNA polymerase II promoter, and mRNA 3-UTR binding: CG8565, SLIRP1, CG4896, CG9776, x16, Srp54, rump, Rbp1, Rbp4, sqd, CG5213, Saf-B, Rb97D, Hrb98DE, glo, HnRNP-K, CG30122, Rbp1-like, SF2, mub, Rbfox1, Imp, SC35, Srpk79D, heph, Hrb27C, B52, sm, shep, SRPK, Rox8, Rsf1, ps, Hrb87F, Syp, trv
Chitin binding domain, and Major facilitator superfamily: CG32024, CG13309, CG32023, CG34043, CG31106
Mixed, incl. Regulation of transcriptional start site selection at RNA polymerase II promoter, and mRNA 3-UTR binding: CG8565, SLIRP1, CG4896, CG9776, x16, Srp54, rump, Rbp1, Rbp4, CG5213, Rb97D, Hrb98DE, glo, HnRNP-K, CG30122, Rbp1-like, SF2, mub, Rbfox1, SC35, Srpk79D, heph, B52, sm, SRPK, Rox8, Rsf1, ps, Hrb87F, trv
Mixed, incl. Positive regulation of Wnt signaling pathway by establishment of Wnt protein localization to extracellular region, and Transmembrane protein 135, N-terminal domain: Swim, CG31454, CG5500, CG13339, CG11699
Mixed, incl. Regulation of transcriptional start site selection at RNA polymerase II promoter, and Omega speckle: SLIRP1, CG4896, x16, Srp54, rump, Rbp1, Rbp4, CG5213, Rb97D, Hrb98DE, glo, HnRNP-K, CG30122, Rbp1-like, SF2, mub, Rbfox1, SC35, heph, sm, Rox8, Rsf1, ps, Hrb87F, trv
Mixed, incl. Lipase, and Olefinic compound metabolic process: CG4766, CG4797, CG3356, CG1139, Rdh, CG9360, CG10163, Ccdc85, oaf, Osi8, CG1218, CG11029, Cyp4d21, CG18048, CG32473, Lip3, fit, CG4582, CG6295, CG6271, CG6277, CG6283, CG17191, CG17192, CG5639, CG17019, CG2064, CG7878, CG9083, inaE, CG6675, CG10357, Cyp6a20, CG7367, CG6753, CG42751, CG6431, CG43125, CG13562, CG18081, CG18641, CG5665, CG13282, CG1024, CG12519, CG4267, CG2065, Yp2, CG17292, CG8093, CG6472, CG6847, sxe2, Yp3, Yp1
Lipase, and Olefinic compound metabolic process: CG4766, CG4797, Rdh, CG9360, CG10163, oaf, Osi8, CG11029, Cyp4d21, CG18048, Lip3, fit, CG4582, CG6295, CG6271, CG6277, CG6283, CG17191, CG17192, CG2064, inaE, CG6675, CG10357, Cyp6a20, CG7367, CG6753, CG42751, CG6431, CG43125, CG13562, CG18641, CG13282, CG12519, CG4267, CG2065, Yp2, CG17292, CG8093, CG6472, CG6847, sxe2, Yp3, Yp1
Lipase, and Partial AB-hydrolase lipase domain: CG4766, CG4797, CG10163, oaf, CG11029, Cyp4d21, Lip3, fit, CG4582, CG6295, CG6271, CG6277, CG6283, CG17191, CG17192, inaE, CG7367, CG6753, CG6431, CG43125, CG13562, CG18641, CG13282, CG4267, Yp2, CG17292, CG8093, CG6472, CG6847, sxe2, Yp3, Yp1
Lipase, and Mating: CG4766, CG4797, CG10163, Cyp4d21, Lip3, fit, CG4582, CG6295, CG6271, CG6277, CG6283, CG17191, CG17192, CG7367, CG6431, CG43125, CG13562, CG18641, CG13282, CG4267, Yp2, CG17292, CG8093, CG6472, sxe2, Yp3, Yp1
Lipase: CG10163, Cyp4d21, fit, CG4582, CG6295, CG6271, CG6277, CG6283, CG17192, CG7367, CG6431, CG43125, CG13562, CG18641, CG13282, Yp2, CG17292, CG8093, CG6472, sxe2, Yp3, Yp1
Lipase: CG10163, CG4582, CG6295, CG6271, CG6277, CG6283, CG17192, CG7367, CG6431, CG43125, CG13562, CG18641, CG13282, CG17292, CG8093, CG6472
Lipase: CG10163, CG4582, CG6295, CG17192, CG7367, CG6431, CG43125, CG18641, CG13282, CG17292, CG6472
Mixed, incl. Regulation of transcriptional start site selection at RNA polymerase II promoter, and Omega speckle: CG4896, x16, Srp54, rump, Rbp1, CG5213, Rb97D, Hrb98DE, glo, HnRNP-K, CG30122, Rbp1-like, SF2, mub, SC35, heph, sm, Rsf1, Hrb87F
Lipase: CG10163, CG6295, CG17192, CG6431, CG13282, CG17292
Regulation of transcriptional start site selection at RNA polymerase II promoter, and Omega speckle: x16, Srp54, rump, Rbp1, CG5213, Hrb98DE, glo, HnRNP-K, CG30122, Rbp1-like, SF2, SC35, Rsf1, Hrb87F
Sulfation, and Mating: Cyp4d21, fit, Yp2, sxe2, Yp3, Yp1
Regulation of transcriptional start site selection at RNA polymerase II promoter: Srp54, Rbp1, CG5213, SF2, SC35
Mixed, incl. Phospholipase B, and Arachidonate production from DAG: oaf, CG11029, inaE, CG6753, CG6847
Mixed, incl. tRNA 2-O-methyltransferase activity, and Lipase, N-terminal: Osi8, CG18048, CG6675, CG10357, Cyp6a20, CG42751, CG12519
